UMP biosynthesis via de novo pathway in Oxalobacter paraformigenes

Class: Pyrimidine metabolism. Proteins placed by automatic annotation (unreviewed entries).

Sub-pathway: (S)-dihydroorotate from bicarbonate
Step 1 of 3: carbamoyl-phosphate synthase (glutamine-hydrolyzing) (EC 6.3.5.5); glutaminase (EC 3.5.1.2). Genes: carA (OFAG_00274, C3X1N5)
  hydrogencarbonate + L-glutamine + 2 ATP + H2O = carbamoyl phosphate + L-glutamate + 2 ADP + phosphate + 2 H(+) [RHEA:18633]
  L-glutamine + H2O = L-glutamate + NH4(+) [RHEA:15889]
Step 1 of 3: carbamoyl-phosphate synthase (glutamine-hydrolyzing) (EC 6.3.5.5); carbamoyl-phosphate synthase (ammonia) (EC 6.3.4.16). Genes: carB (OFAG_00275, C3X1N6)
  hydrogencarbonate + L-glutamine + 2 ATP + H2O = carbamoyl phosphate + L-glutamate + 2 ADP + phosphate + 2 H(+) [RHEA:18633]
  hydrogencarbonate + NH4(+) + 2 ATP = carbamoyl phosphate + 2 ADP + phosphate + 2 H(+) [RHEA:18029]
Step 2 of 3: aspartate carbamoyltransferase (EC 2.1.3.2). Genes: pyrB (OFAG_01270, C3X4I1)
  carbamoyl phosphate + L-aspartate = N-carbamoyl-L-aspartate + phosphate + H(+) [RHEA:20013]
Step 3 of 3: dihydroorotase (EC 3.5.2.3). Genes: pyrC (OFAG_01764, C3X5X5)
  (S)-dihydroorotate + H2O = N-carbamoyl-L-aspartate + H(+) [RHEA:24296]

Sub-pathway: orotate from (S)-dihydroorotate (quinone route)
Step 1 of 1: dihydroorotate dehydrogenase (quinone) (EC 1.3.5.2). Genes: pyrD (OFAG_01461, C3X522)
  (S)-dihydroorotate + a quinone = orotate + a quinol [RHEA:30187]

Sub-pathway: UMP from orotate
Step 1 of 2: orotate phosphoribosyltransferase (EC 2.4.2.10). Genes: pyrE (OFAG_01649, C3X5L0)
  orotidine 5'-phosphate + diphosphate = orotate + 5-phospho-alpha-D-ribose 1-diphosphate [RHEA:10380]
Step 2 of 2: orotidine-5'-phosphate decarboxylase (EC 4.1.1.23). Genes: pyrF (OFAG_02013, C3X6M4)
  orotidine 5'-phosphate + H(+) = UMP + CO2 [RHEA:11596]
